Organism: Ananas comosus
Source: MapMan bin assignment (PLAZA 5.0)

Genes assigned to this bin (3):
- Aco028973
- LOC109707944 (glyoxylate/hydroxypyruvate reductase HPR3-like)
- LOC109716429 (hydroxyphenylpyruvate reductase-like)

MapMan bin: Photosynthesis > photorespiration > hydroxypyruvate reductase activities > non-peroxisomal hydroxypyruvate reductase (HPR)
Identifier: 1.3.6.2
Parent bin: Photosynthesis > photorespiration > hydroxypyruvate reductase activities
